Organism: Pseudogulbenkiania subflava DSM 22618. Proteins placed by automatic annotation (unreviewed entries).

Sub-pathway: chorismate from D-erythrose 4-phosphate and phosphoenolpyruvate
Step 1 of 7: 3-deoxy-7-phosphoheptulonate synthase (EC 2.5.1.54). Genes: SAMN02745746_02404 (A0A1Y6BUJ9)
  D-erythrose 4-phosphate + phosphoenolpyruvate + H2O = 7-phospho-2-dehydro-3-deoxy-D-arabino-heptonate + phosphate [RHEA:14717]
Step 2 of 7: 3-dehydroquinate synthase (EC 4.2.3.4). Genes: aroB (SAMN02745746_00784, A0A1Y6BCD8)
  7-phospho-2-dehydro-3-deoxy-D-arabino-heptonate = 3-dehydroquinate + phosphate [RHEA:21968]
Step 3 of 7: 3-dehydroquinate dehydratase (EC 4.2.1.10). Genes: aroQ (SAMN02745746_01222, A0A1Y6BND9), aroQ (SAMN02745746_01766, A0A1Y6BNN6)
  3-dehydroquinate = 3-dehydroshikimate + H2O [RHEA:21096]
Step 4 of 7: shikimate dehydrogenase (NADP(+)) (EC 1.1.1.25). Genes: aroE (SAMN02745746_00514, A0A1Y6B9H8)
  shikimate + NADP(+) = 3-dehydroshikimate + NADPH + H(+) [RHEA:17737]
Step 5 of 7: shikimate kinase (EC 2.7.1.71). Genes: aroK (SAMN02745746_00783, A0A1Y6BBZ1)
  shikimate + ATP = 3-phosphoshikimate + ADP + H(+) [RHEA:13121]
Step 6 of 7: 3-phosphoshikimate 1-carboxyvinyltransferase (EC 2.5.1.19). Genes: aroA (SAMN02745746_01926, A0A1Y6BPX5)
  3-phosphoshikimate + phosphoenolpyruvate = 5-O-(1-carboxyvinyl)-3-phosphoshikimate + phosphate [RHEA:21256]
Step 7 of 7: chorismate synthase (EC 4.2.3.5). Genes: aroC (SAMN02745746_01549, A0A1Y6BRI7)
  5-O-(1-carboxyvinyl)-3-phosphoshikimate = chorismate + phosphate [RHEA:21020]

Pathway: chorismate biosynthesis (metabolic intermediate biosynthesis) in Pseudogulbenkiania subflava DSM 22618.
